Protein neddylation in Tilletiaria anomala UBC 951

Class: Protein modification. Proteins placed by automatic annotation (unreviewed entries).

Other members. Genes: K437DRAFT_258206 (A0A066VSR0), K437DRAFT_220214 (A0A066WP16)
